Organism: Salvia bowleyana
Source: MapMan bin assignment (PLAZA 5.0)

Genes assigned to this bin (1):
- SalBow8G0964

MapMan bin: Vesicle trafficking > endocytic trafficking > ESCRT-mediated sorting > ESCRT-II complex > component VPS25
Identifier: 22.4.1.2.2
Parent bin: Vesicle trafficking > endocytic trafficking > ESCRT-mediated sorting > ESCRT-II complex
